Organism: Zea mays Il14H
Source: MaizeGDB_E2P2_Il14H E2P2 pathway table (computationally predicted pathway/genome database)

Reaction steps:
1. H2O + L-arginine => urea + L-ornithine (EC 3.5.3.1)
   enzyme: arginase, encoded by Zm00028ab430510
2. L-ornithine + 2-oxoglutarate => L-glutamate + L-glutamate 5-semialdehyde (EC 2.6.1.13)
   enzyme: ornithine aminotransferase, encoded by Zm00028ab051310
3. L-glutamate 5-semialdehyde <=> H+ + H2O + (S)-1-pyrroline-5-carboxylate (spontaneous)
4. (S)-1-pyrroline-5-carboxylate + NAD(P)H + 2 H+ => L-proline + NAD(P)+ (EC 1.5.1.2)
   enzyme: pyrroline-5-carboxylate reductase, encoded by Zm00028ab144470

Genes (3): Zm00028ab430510, Zm00028ab051310, Zm00028ab144470

This is the pathway L-arginine degradation VI (arginase 2 pathway)

Identifier: ARG-PRO-PWY
Pathway class: L-arginine Degradation
Linked pathways: L-proline -> L-proline degradation
Evidence in the reference record: computational

Summary (from the reference record of this pathway):
In AraCyc: The existence of this pathway in Arabidopsis is supported by literature evidence. Arabidopsis enzymes were found for each step of this pathway, suggesting its existence in this organism. However the pathway as it is presented remains to be confirmed. The computational assignment of enzymes and genes to the pathway remains to be validated. In the meantime, more information on curated enzymes from other species can be obtained by clicking on the pathway unification link to MetaCyc (see below).
